Organism: Utricularia gibba
Source: MapMan bin assignment (PLAZA 5.0)

Genes assigned to this bin (2):
- unitig_0.g2123
- unitig_747.g21486

MapMan bin: Cell cycle organisation > mitosis and meiosis > sister chromatid separation > spindle assembly checkpoint machinery > mitotic checkpoint kinase (MPS1)
Identifier: 13.3.4.5.6
Parent bin: Cell cycle organisation > mitosis and meiosis > sister chromatid separation > spindle assembly checkpoint machinery
